Streptomycin biosynthesis - Polaribacter litorisediminis
KEGG pathway plit00521
Organism: Polaribacter litorisediminis (Prokaryotes > Bacteria > Bacteroidota > Polaribacter)
Genes are placed on KEGG's reference pathway by orthology. The organism may not use every step.
Class: Metabolism > Biosynthesis of other secondary metabolites

Streptomycin is an aminocyclitol-aminoglycoside antibiotic produced by Streptomyces griseus. Streptomycin consists of aminocyclitol (streptidine), 6-deoxyhexose (streptose), and N-methyl-L-glucosamine moieties, which are formed by independent biosynthetic pathways. All of the moieties are derived from D-glucose. The streptidine moiety is synthesized via myo-inositol, which is then oxidized at C-1 and transaminated to give scyllo-inosamine. After phosphorylation, the compound is transamidinated by arginine. The same procedure is repeated at the C-3 position. The streptose moiety is made from D-glucose via a dTDP-glucose pathway. The exact biosynthetic route for the N-methyl-L-glucosamine moiety is unknown, though the biosynthetic gene cluster have been proposed.

dTDP-L-Rha biosynthesis, Glc-1P => dTDP-L-Rha (module M00793, complete in this genome):
1) D-Glucose 1-phosphate => dTDP-glucose. dTTP + D-Glucose 1-phosphate <=> Diphosphate + dTDP-glucose (R02328, EC 2.7.7.24). Catalysed by glucose-1-phosphate thymidylyltransferase: rfbA (K8354_09685), K8354_09990, rfbA (K8354_10550), K8354_18490.
2) dTDP-glucose => dTDP-4-oxo-6-deoxy-D-glucose. dTDP-glucose <=> dTDP-4-oxo-6-deoxy-D-glucose + H2O (R06513, EC 4.2.1.46). Catalysed by dTDP-glucose 4,6-dehydratase: rfbB (K8354_10565).
3) dTDP-4-oxo-6-deoxy-D-glucose <=> dTDP-4-dehydro-beta-L-rhamnose (R06514, EC 5.1.3.13). Catalysed by dTDP-4-dehydrorhamnose 3,5-epimerase: rfbC (K8354_10555).
4) dTDP-4-dehydro-beta-L-rhamnose => dTDP-L-rhamnose. dTDP-L-rhamnose + NADP+ <=> dTDP-4-dehydro-beta-L-rhamnose + NADPH + H+ (R02777, EC 1.1.1.133). Catalysed by dTDP-4-dehydrorhamnose reductase: rfbD (K8354_03055), rfbD (K8354_10560).

Further reactions:
D-Glucose 1-phosphate <=> D-Glucose 6-phosphate (R08639, EC 5.4.2.2). Catalysed by phosphoglucomutase: K8354_10675.
D-Glucose => D-Glucose 6-phosphate. ATP + D-Glucose <=> ADP + D-Glucose 6-phosphate (R00299, EC 2.7.1.2). Catalysed by glucokinase: K8354_18220.

Modules complete in this genome:
dTDP-L-Rha biosynthesis, Glc-1P => dTDP-L-Rha (M00793)
